# RNA polymerase - Polistes canadensis
KEGG pathway pcf03020
Organism: Polistes canadensis (Eukaryotes > Animals > Insects > Hymenoptera)
Genes are placed on KEGG's reference pathway by orthology. The organism may not use every step.
Class: Genetic Information Processing > Transcription

Genes
RpI1 (106791252): DNA-directed RNA polymerase I subunit RPA1 [K02999; EC 2.7.7.6]
RpI12 (106786868): DNA-directed RNA polymerase I subunit RPA12 [K03000]
RpI135 (106785515): DNA-directed RNA polymerase I subunit RPA2 [K03002; EC 2.7.7.6]
Polr1F (106792514): DNA-directed RNA polymerase I subunit RPA43 [K03004]
106784952: DNA-directed RNA polymerase I subunit RPA49-like [K03005]
RpII215 (106793100): DNA-directed RNA polymerase II subunit RPB1 [K03006; EC 2.7.7.6]
Rpb10 (106791091): DNA-directed RNA polymerases I, II, and III subunit RPABC5 [K03007]
Rpb11 (106786259): DNA-directed RNA polymerase II subunit RPB11 [K03008]
Rpb12 (106791965): DNA-directed RNA polymerases I, II, and III subunit RPABC4 [K03009]
RpII140 (106786376): DNA-directed RNA polymerase II subunit RPB2 [K03010; EC 2.7.7.6]
RpII33 (106790530): DNA-directed RNA polymerase II subunit RPB3 isoform X1 [K03011]
Rpb5 (106790943): DNA-directed RNA polymerases I, II, and III subunit RPABC1 [K03013]
RpII18 (106793995): DNA-directed RNA polymerases I, II, and III subunit RPABC2 [K03014]
Rpb7 (106790768): DNA-directed RNA polymerase II subunit RPB7 isoform X1 [K03015]
Rpb8 (106787253): DNA-directed RNA polymerases I, II, and III subunit RPABC3 [K03016]
RpII15 (106791497): DNA-directed RNA polymerase II subunit RPB9 [K03017]
Polr3A (106792800): DNA-directed RNA polymerase III subunit RPC1 [K03018; EC 2.7.7.6]
l(2)37Cg (106793207): probable DNA-directed RNA polymerases I and III subunit RPAC2 [K03020]
RpIII128 (106792084): DNA-directed RNA polymerase III subunit RPC2 [K03021; EC 2.7.7.6]
Polr3H (106791724): DNA-directed RNA polymerase III subunit RPC8 [K03022]
Polr3C (106791953): DNA-directed RNA polymerase III subunit RPC3 isoform X1 [K03023]
Polr3G (106785073): DNA-directed RNA polymerase III subunit RPC7-like [K03024]
Polr3F (106787933): probable DNA-directed RNA polymerase III subunit RPC6 [K03025]
RpIIIC53 (106783792): uncharacterized protein LOC106783792 [K03026]
Polr1C (106791855): DNA-directed RNA polymerases I and III subunit RPAC1 [K03027]
Polr3E (106788499): DNA-directed RNA polymerase III subunit RPC5 [K14721]
Polr2M (106789364): uncharacterized protein LOC106789364 [K21987]
crcp (106792976): DNA-directed RNA polymerase III subunit RPC9 [K25304]
